EMBL GEMs Bacillus solani FJAT 18043: Carbohydrates and related molecules
Organism: Bacillus solani FJAT 18043
15 reactions and 10 genes.
The model file names no subsystems; reactions are grouped by the subsystem or pathway that their identifiers have in BiGG, VMH, KEGG or MetaCyc, so a group may be only a fragment of its pathway.

- H2O + NAD+ + Propanal → 2 H+ + NADH + Propionate (n-C3:0) in the cytosol. Aldehyde dehydrogenase  propanal  NAD, encoded by WP_053476107.1.
- H2O + NAD+ + Aminoacetaldehyde → Glycine + H+ + NADH in the cytosol. Aldehyde dehydrogenase  aminoacetaldehyde  NAD, encoded by WP_053476107.1.
- H2O + NAD+ + Hexanal → 2 H+ + Hexanoate (n-C6:0) + NADH in the cytosol. Aldehyde dehydrogenase  hexanal  NAD (EC 1.2.1.3, 1.2.1.36, 1.2.1.48), encoded by WP_053476107.1.
- L-Arabinose + H+ + NADPH ⇌ NADP+ + L Arabinitol in the cytosol. Arabinose reductase (EC 1.1.1.2, 1.1.1.21), encoded by WP_053478224.1.
- H2O + Cellobiose → 2 D-Glucose in the extracellular space. Beta glucosidase  cellobiose (EC 3.2.1.21, 3.2.1.74), encoded by WP_056687342.1.
- H2O + Alpha Methyl D glucoside → D-Glucose + Methanol in the extracellular space. Beta glucosidase  methyl alpha D glucoside (EC 3.2.1.21), encoded by WP_056687342.1.
- H2O + Beta Methylglucoside → D-Glucose + Methanol in the extracellular space. Beta glucosidase (EC 3.2.1.21), encoded by WP_056687342.1.
- H2O + Formamide → Formate + Ammonium in the cytosol. FORAMD (EC 3.5.1.49), no gene assigned.
- 2 Glyoxylate + H+ → CO2 + 2 Hydroxy 3 oxopropanoate in the cytosol. Glyoxalate carboligase (EC 4.1.1.47), no gene assigned.
- (R)-Glycerate + NAD+ ⇌ H+ + NADH + 2 Hydroxy 3 oxopropanoate in the cytosol. 2 hydroxy 3 oxopropionate reductase  NAD (EC 1.1.1, 1.1.1.60), encoded by WP_075209124.1.
- ATP + D Gluconate → 6-Phospho-D-gluconate + ADP + H+ in the cytosol. Gluconokinase (EC 2.7.1.12), encoded by WP_053478401.1.
- 2 H2O + Dextrin → 2 D-Glucose in the cytosol. Maltodextrin glucosidase  dextrin, encoded by WP_082446468.1.
- H2O + Salicin 6-phosphate → D-Glucose 6-phosphate + 2 Hydroxymethyl phenol in the cytosol. Salicin 6 phosphate glucohydrolase (EC 3.2.1.86), encoded by WP_056687342.1.
- FADH2 [cytosol] + 2 H+ [extracellular space] + Menaquinone 7 [cytosol] → FAD [cytosol] + 2 H+ [cytosol] + Menaquinol 7 [cytosol]. Succinate dehydrogenase, encoded by WP_053477220.1 and WP_053477222.1 and WP_056685924.1.
- H+ + L-tartrate → CO2 + (R)-Glycerate in the cytosol. Tartrate decarboxylase (EC 4.1.1.73), encoded by WP_053478111.1.